L-serine biosynthesis in Buchnera aphidicola (Thelaxes californica)

Class: Amino-acid biosynthesis. Proteins placed by automatic annotation (unreviewed entries).

Sub-pathway: L-serine from 3-phospho-D-glycerate
Step 2 of 3: phosphoserine transaminase (EC 2.6.1.52). Genes: serC (D9V80_01190, A0A4D6YFB5)
  O-phospho-L-serine + 2-oxoglutarate = 3-phosphooxypyruvate + L-glutamate [RHEA:14329]
  4-(phosphooxy)-L-threonine + 2-oxoglutarate = (R)-3-hydroxy-2-oxo-4-phosphooxybutanoate + L-glutamate [RHEA:16573]
